Malonyl-CoA biosynthesis in Liquorilactobacillus ghanensis DSM 18630

Class: Lipid metabolism. Proteins placed by automatic annotation (unreviewed entries).

Sub-pathway: malonyl-CoA from acetyl-CoA
Step 1 of 1: biotin carboxylase (EC 6.3.4.14). Genes: FC89_GL000622 (A0A0R1VXL1)
  N(6)-biotinyl-L-lysyl-[protein] + hydrogencarbonate + ATP = N(6)-carboxybiotinyl-L-lysyl-[protein] + ADP + phosphate + H(+) [RHEA:13501]
Step 1 of 1: acetyl-CoA carboxytransferase (EC 2.1.3.15). Genes: FC89_GL000620 (A0A0R1VLE3), accD (FC89_GL000621, A0A0R1VRH4)
  N(6)-carboxybiotinyl-L-lysyl-[protein] + acetyl-CoA = N(6)-biotinyl-L-lysyl-[protein] + malonyl-CoA [RHEA:54728]
